Thiamine diphosphate biosynthesis in Weeksella virosa DSM 16922

Class: Cofactor biosynthesis. Proteins placed by automatic annotation (unreviewed entries).

Sub-pathway: 4-methyl-5-(2-phosphoethyl)-thiazole from 5-(2-hydroxyethyl)-4-methylthiazole
Step 1 of 1: hydroxyethylthiazole kinase (EC 2.7.1.50). Genes: thiM (Weevi_1391, F0NY95)
  5-(2-hydroxyethyl)-4-methylthiazole + ATP = 4-methyl-5-(2-phosphooxyethyl)-thiazole + ADP + H(+) [RHEA:24212]

Sub-pathway: thiamine phosphate from 4-amino-2-methyl-5-diphosphomethylpyrimidine and 4-methyl-5-(2-phosphoethyl)-thiazole
Step 1 of 1: thiamine phosphate synthase (EC 2.5.1.3). Genes: thiE (Weevi_1390, F0NY94)
  2-[(2R,5Z)-2-carboxy-4-methylthiazol-5(2H)-ylidene]ethyl phosphate + 4-amino-2-methyl-5-(diphosphooxymethyl)pyrimidine + 2 H(+) = thiamine phosphate + CO2 + diphosphate [RHEA:47844]
  2-(2-carboxy-4-methylthiazol-5-yl)ethyl phosphate + 4-amino-2-methyl-5-(diphosphooxymethyl)pyrimidine + 2 H(+) = thiamine phosphate + CO2 + diphosphate [RHEA:47848]
  4-methyl-5-(2-phosphooxyethyl)-thiazole + 4-amino-2-methyl-5-(diphosphooxymethyl)pyrimidine + H(+) = thiamine phosphate + diphosphate [RHEA:22328]

Sub-pathway: thiamine diphosphate from thiamine phosphate
Step 1 of 1: thiamine-phosphate kinase (EC 2.7.4.16). Genes: thiL (Weevi_0855, F0P169)
  thiamine phosphate + ATP = thiamine diphosphate + ADP [RHEA:15913]

Not placed at a step:
Member: aminopyrimidine aminohydrolase (EC 3.5.99.2). Genes: Weevi_1388 (F0NY92)
  4-amino-5-aminomethyl-2-methylpyrimidine + H2O = 4-amino-5-hydroxymethyl-2-methylpyrimidine + NH4(+) [RHEA:31799]
  thiamine + H2O = 5-(2-hydroxyethyl)-4-methylthiazole + 4-amino-5-hydroxymethyl-2-methylpyrimidine + H(+) [RHEA:17509]
